MapMan bin: Vesicle trafficking > post-Golgi trafficking > vesicle tethering > RAB-GTPase membrane association > RAB-GTPase geranylgeranyltransferase (RGT) complex > accessory subunit
Species: Erigeron canadensis
Database: MapMan bin assignment (PLAZA 5.0)
Identifier: 22.3.4.4.1.3
Parent bin: Vesicle trafficking > post-Golgi trafficking > vesicle tethering > RAB-GTPase membrane association > RAB-GTPase geranylgeranyltransferase (RGT) complex

Genes assigned to this bin (1):
- ECA238G4274
